MapMan bin: Solute transport > carrier-mediated transport > APC superfamily > APC family > cationic amino acid transporter (CAT)
Species: Amborella trichopoda
Database: MapMan bin assignment (PLAZA 5.0)
Identifier: 24.2.3.5.2
Parent bin: Solute transport > carrier-mediated transport > APC superfamily > APC family

Genes assigned to this bin (9):
ATR1098G130 ATR0762G043 ATR0081G003 ATR0665G422 ATR0057G036 ATR0057G132 ATR0697G121 ATR1098G016 ATR0057G056
